Biotin biosynthesis in Aphanomyces astaci

Class: Cofactor biosynthesis. Proteins placed by automatic annotation (unreviewed entries).

Other members. Genes: B5M09_006949 (A0A3R7WEG9), B5M09_009182 (A0A3R7WR95)
